A KEGG organism pathway
Organism: Rickettsia endosymbiont of Cimex lectularius (Prokaryotes > Bacteria > Alphaproteobacteria > Rickettsia)
The steps and any description are KEGG's general ones. This genome's genes are matched to them by orthology.

## Reactions
- Malonyl-CoA + Acyl-carrier protein => Malonyl-[acyl-carrier protein]. Malonyl-CoA + Acyl-carrier protein <=> CoA + Malonyl-[acyl-carrier protein] (R01626, EC 2.3.1.39). Catalysed by [acyl-carrier-protein] S-malonyltransferase: fabD (LF884_00345).
- Apo-[acyl-carrier protein] => Acyl-carrier protein. CoA + Apo-[acyl-carrier protein] <=> Adenosine 3',5'-bisphosphate + Acyl-carrier protein (R01625, EC 2.7.8.7). Catalysed by holo-[acyl-carrier protein] synthase: acpS (LF884_01335).

## Other genes on the map
- acpP (LF884_06200): (GenBank) acyl carrier protein [K02078]

Name of this pathway: Mycolic acid biosynthesis - Rickettsia endosymbiont of Cimex lectularius
KEGG pathway rex00074
Class: Metabolism > Lipid metabolism

Mycolic acids are alpha-alkyl, beta-hydroxy long-chain fatty acids, which are essential components of the cell walls of mycobacteria and related bacteria such as Nocardia and Rhodococcus. The structures of mycolic acids are composed of a meromycolic chain and an alpha-branch. Functional groups and carbon chain lengths vary depending on the genus, species and strain levels of bacteria. Corynebacteria also synthesize mycolic acids, called corynomycolic acids, which are shorter and less modified than mycobacterial mycolic acids. In mycobacteria, the biosynthetic pathway starts with de novo synthesis and elongation of fatty acids by FAS I and FAS II, respectively. FAS II products undergo further elongation, desaturation and modification to produce meromycolic acids, while carboxylation of very-long-chain acyl-CoA further elongated by FAS I yields carboxyacyl-CoA (alpha-branch). Mycolic beta-ketoester formed by condensation of the activated meromycolic chain and the carboxylated acyl chain, upon reduction, leads to the mature mycolate, TMM (trehalose monomycolate). Mycolyltransferase (Ag85) then catalyzes the transfer of a mycolate from TMM to the cell wall arabinogalactan and to other TMMs to form mAGP and TDM (trehalose dimycolate), respectively.
